# Flagellar assembly - Lactococcus sp. NH2-7C
KEGG pathway lacn02040
Organism: Lactococcus sp. NH2-7C (Prokaryotes > Bacteria > Bacilli > Lactococcus)
Derived from the reference map by orthology, which does not show that the pathway is active here.
Only part of this genome's gene assignments is listed here.
Class: Cellular Processes > Cell motility

Genes:
  rpoD (QJV49_10265): RNA polymerase primary sigma factor [K03086]
